# PD-L1 expression and PD-1 checkpoint pathway in cancer - Leopardus geoffroyi (Geoffroy's cat)
KEGG pathway lgf05235
Organism: Leopardus geoffroyi (Geoffroy's cat) (Eukaryotes > Animals > Mammals > Carnivora)
Derived from the reference map by orthology, which does not show that the pathway is active here.
Class: Human Diseases > Cancer: overview

Programmed cell death 1 (PD1) and its ligand (PDL1) are key regulatory physiological immune checkpoints that maintain self-tolerance in the organism by regulating the degree of activation of T and B  cells amongst other immune cell types. In solid tumors, the PD-1/PD-L1 inhibitory pathway can be (mis-)used to silence the immune system by increasing the expression of PD-L1 on the tumor cell surface. Up-regulation of PD-L1 is caused by activation of pro-survival pathways MAPK and PI3K/Akt as well as transcriptional factors HIF-1, STAT3 and NF-kappa B. The MAPK and PI3K signalling pathways are activated by gene mutations and growth factors. PD-L1 on tumor cells may then engage the PD-1 receptors resulting in suppression of T-cell mediated immune response. Therapeutic antibodies blocking the PD-1/PD-L1 pathway by targeting PD-L1 or PD-1 are highly effective in rescuing T cell anti-tumor effector functions.

[Interactions and regulation (reference wiring, genes placed by orthology)]
HIF1A induces expression of CD274.
EGF activates EGFR.
EGFR activates HRAS/KRAS/NRAS and PIK3CD group (PIK3CD, PIK3CA, PIK3CB, PIK3R1, PIK3R2, 123597809 [PIK3R1_2_3]).
PIK3CD group activates Phosphatidylinositol-3,4,5-trisphosphate.
Phosphatidylinositol-3,4,5-trisphosphate activates AKT2/AKT1/AKT3.
AKT2/AKT1/AKT3 activates CHUK/IKBKB/IKBKG by phosphorylation.
AKT2/AKT1/AKT3 indirectly activates MTOR.
MTOR activates RPS6KB2/RPS6KB1 by phosphorylation.
CHUK/IKBKB/IKBKG phosphorylates NFKBIB/NFKBIA.
NFKBIB/NFKBIA dissociates from NFKB1/RELA.
NFKB1/RELA induces expression of CD274.
HRAS/KRAS/NRAS activates RAF1.
RAF1 activates MAP2K1/MAP2K2 by phosphorylation.
MAP2K1/MAP2K2 activates MAPK1/MAPK3 by phosphorylation.
MAPK1/MAPK3 activates FOS/JUN.
FOS/JUN induces expression of CD274.
ALK activates HRAS/KRAS/NRAS and PIK3CD group.
PTEN has lost its interaction with Phosphatidylinositol-3,4,5-trisphosphate.
IFNG activates IFNGR1/IFNGR2.
IFNGR1/IFNGR2 activates HRAS/KRAS/NRAS, PIK3CD group and JAK1/JAK2.
JAK1/JAK2 activates STAT1/STAT3 by phosphorylation.
STAT1/STAT3 induces expression of CD274.
TLR2/TLR4/TLR9 activates the complex of MYD88 + TIRAP and TICAM1.
The complex of MYD88 + TIRAP indirectly activates TRAF6.
TRAF6 indirectly activates MAP2K1/MAP2K2.
MAPK1/MAPK3 activates NFATC1/NFATC2/NFATC3.
NFATC1/NFATC2/NFATC3 induces expression of CD274.
TICAM1 indirectly activates CHUK/IKBKB/IKBKG.
NFKB1/RELA dissociates from NFKBIB/NFKBIA.
CD274 activates PDCD1.
PDCD1 binds PTPN6/PTPN11/123596990 [PTPN11].
PTPN6/PTPN11/123596990 [PTPN11] indirectly induces expression of BATF/BATF3/BATF2.
PTPN6/PTPN11/123596990 [PTPN11] indirectly inhibits CSNK2A2/CSNK2A1/CSNK2B.
PTPN6/PTPN11/123596990 [PTPN11] inhibits PRKCQ.
PTPN6/PTPN11/123596990 [PTPN11] inhibits PIK3CD group, 123580685 [ZAP70] and MAPK1/MAPK3 by dephosphorylation.
CSNK2A2/CSNK2A1/CSNK2B inhibits PTEN.
PTEN inhibits Phosphatidylinositol-3,4,5-trisphosphate by dephosphorylation.
123580685 [ZAP70] activates LAT by phosphorylation.
LAT binds PLCG1.
PLCG1 activates D-myo-Inositol 1,4,5-trisphosphate and Diacylglycerol.
Diacylglycerol activates RASGRP1.
RASGRP1 activates HRAS/KRAS/NRAS.
MAPK1/MAPK3 activates FOS/JUN by phosphorylation.
AKT2/AKT1/AKT3 activates JUN.
JUN activates FOS/JUN.
PRKCQ activates NFKB1/RELA.
CD4 binds LCK.
LCK activates 123580685 [ZAP70] by phosphorylation.
CD247 indirectly activates PIK3CD group.
CD247 activates MAP3K3.
MAP3K3 activates MAP2K3 and MAP2K6 by phosphorylation.
MAP2K6 activates MAPK12 group (MAPK12, MAPK11, MAPK14, MAPK13) by phosphorylation.
MAP2K3 activates MAPK12 group by phosphorylation.
Calcium cation activates PPP3CB group (PPP3CB, PPP3CC, PPP3CA, PPP3R1, PPP3R2) and RASGRP1.
PPP3CB group activates NFATC2/NFATC1/NFATC3 by dephosphorylation.
CD28 activates PIK3CD group and PRKCQ.

[Genes]
PIK3CD (123599786): phosphatidylinositol-4,5-bisphosphate 3-kinase catalytic subunit alpha/beta/delta [K00922; EC 2.7.1.153]
PIK3CA (123611221): phosphatidylinositol-4,5-bisphosphate 3-kinase catalytic subunit alpha/beta/delta [K00922; EC 2.7.1.153]
PIK3CB (123611503): phosphatidylinositol-4,5-bisphosphate 3-kinase catalytic subunit alpha/beta/delta [K00922; EC 2.7.1.153]
PTEN (123577340): phosphatidylinositol-3,4,5-trisphosphate 3-phosphatase and dual-specificity protein phosphatase PTEN [K01110; EC 3.1.3.16, 3.1.3.48, 3.1.3.67]
PLCG1 (123580203): phosphatidylinositol phospholipase C, gamma-1 [K01116; EC 3.1.4.11]
NFKB1 (123594761): nuclear factor NF-kappa-B p105 subunit [K02580]
NFKBIB (123578984): NF-kappa-B inhibitor beta [K02581]
123597809: phosphoinositide-3-kinase regulatory subunit alpha/beta/delta [K02649]
PIK3R1 (123606583): phosphoinositide-3-kinase regulatory subunit alpha/beta/delta [K02649]
PIK3R2 (123607407): phosphoinositide-3-kinase regulatory subunit alpha/beta/delta [K02649]
HRAS (123602147): GTPase HRas [K02833]
CSNK2A2 (123579236): casein kinase II subunit alpha [K03097; EC 2.7.11.1]
CSNK2A1 (123580366): casein kinase II subunit alpha [K03097; EC 2.7.11.1]
CSNK2B (123608140): casein kinase II subunit beta [K03115]
TRAF6 (123601604): TNF receptor-associated factor 6 [K03175; EC 2.3.2.27]
PPP3CB (123577392): serine/threonine-protein phosphatase 2B catalytic subunit [K04348; EC 3.1.3.16]
PPP3CC (123587585): serine/threonine-protein phosphatase 2B catalytic subunit [K04348; EC 3.1.3.16]
PPP3CA (123594809): serine/threonine-protein phosphatase 2B catalytic subunit [K04348; EC 3.1.3.16]
RASGRP1 (123583195): RAS guanyl-releasing protein 1 [K04350]
EGF (123593848): epidermal growth factor [K04357]
EGFR (123606208): epidermal growth factor receptor [K04361; EC 2.7.10.1]
RAF1 (123605995): RAF proto-oncogene serine/threonine-protein kinase [K04366; EC 2.7.11.1]
MAP2K1 (123582852): mitogen-activated protein kinase kinase 1 [K04368; EC 2.7.12.2]
MAP2K2 (123605114): mitogen-activated protein kinase kinase 2 [K04369; EC 2.7.12.2]
MAPK1 (123587689): mitogen-activated protein kinase 1/3 [K04371; EC 2.7.11.24]
MAPK3 (123589819): mitogen-activated protein kinase 1/3 [K04371; EC 2.7.11.24]
FOS (123584094): proto-oncogene protein c-fos [K04379]
MAP3K3 (123603920): mitogen-activated protein kinase kinase kinase 3 [K04421; EC 2.7.11.25]
MAP2K3 (123603147): mitogen-activated protein kinase kinase 3 [K04432; EC 2.7.12.2]
MAP2K6 (123603984): mitogen-activated protein kinase kinase 6 [K04433; EC 2.7.12.2]
MAPK12 (123590106): p38 MAP kinase [K04441; EC 2.7.11.24]
MAPK11 (123590107): p38 MAP kinase [K04441; EC 2.7.11.24]
MAPK14 (123609628): p38 MAP kinase [K04441; EC 2.7.11.24]
MAPK13 (123609632): p38 MAP kinase [K04441; EC 2.7.11.24]
NFATC1 (123587919): nuclear factor of activated T-cells, cytoplasmic 1 [K04446]
JAK2 (123593688): Janus kinase 2 [K04447; EC 2.7.10.2]
JUN (123597974): transcription factor AP-1 [K04448]
AKT2 (123578945): RAC serine/threonine-protein kinase [K04456; EC 2.7.11.1]
AKT1 (123584351): RAC serine/threonine-protein kinase [K04456; EC 2.7.11.1]
AKT3 (123585219): RAC serine/threonine-protein kinase [K04456; EC 2.7.11.1]
CHUK (123576947): inhibitor of nuclear factor kappa-B kinase subunit alpha [K04467; EC 2.7.11.10]
IFNG (123590315): interferon gamma [K04687]
RPS6KB2 (123601995): ribosomal protein S6 kinase beta [K04688; EC 2.7.11.1]
RPS6KB1 (123604483): ribosomal protein S6 kinase beta [K04688; EC 2.7.11.1]
STAT3 (123603733): signal transducer and activator of transcription 3 [K04692]
MYD88 (123575816): myeloid differentiation primary response protein MyD88 [K04729]
NFKBIA (123583563): NF-kappa-B inhibitor alpha [K04734]
RELA (123602296): transcription factor p65 [K04735]
ALK (123581285): (RefSeq) ALK tyrosine kinase receptor isoform X1 [K05119; EC 2.7.10.1]
IFNGR1 (123609067): (RefSeq) interferon gamma receptor 1 [K05132]
IFNGR2 (123610636): interferon gamma receptor 2 [K05133]
TIRAP (123600910): toll-interleukin 1 receptor (TIR) domain-containing adaptor protein [K05403]
PTPN6 (123591695): tyrosine-protein phosphatase non-receptor type 6 [K05697; EC 3.1.3.48]
TICAM1 (123605151): toll-like receptor adapter molecule 1 [K05842]
LCK (123597531): lymphocyte cell-specific protein tyrosine kinase [K05856; EC 2.7.10.2]
PPP3R1 (123580885): serine/threonine-protein phosphatase 2B regulatory subunit [K06268]
PPP3R2 (123593663): serine/threonine-protein phosphatase 2B regulatory subunit [K06268]
CD3D (123600744): (RefSeq) T-cell surface glycoprotein CD3 delta chain isoform X1 [K06450]
CD3E (123600742): (RefSeq) T-cell surface glycoprotein CD3 epsilon chain [K06451]
CD3G (123600743): (RefSeq) T-cell surface glycoprotein CD3 gamma chain [K06452]
CD247 (123585183): (RefSeq) T-cell surface glycoprotein CD3 zeta chain [K06453]
CD4 (123590176): (RefSeq) T-cell surface glycoprotein CD4 isoform X1 [K06454]
CD28 (123599345): (RefSeq) T-cell-specific surface glycoprotein CD28 [K06470]
PDCD1 (123599750): (RefSeq) programmed cell death protein 1 isoform X1 [K06744]
CD274 (123593783): (RefSeq) programmed cell death 1 ligand 1 isoform X1 [K06745]
MTOR (123597172): serine/threonine-protein kinase mTOR [K07203; EC 2.7.11.1]
IKBKB (123588320): inhibitor of nuclear factor kappa-B kinase subunit beta [K07209; EC 2.7.11.10]
IKBKG (123594797): inhibitor of nuclear factor kappa-B kinase subunit gamma [K07210]
PTPN11 (123588275): tyrosine-protein phosphatase non-receptor type 11 [K07293; EC 3.1.3.48]
123596990: tyrosine-protein phosphatase non-receptor type 11 [K07293; EC 3.1.3.48]
123580685: tyrosine-protein kinase ZAP-70 [K07360; EC 2.7.10.2]
LAT (123589763): linker for activation of T cells family member 1 [K07362]
KRAS (123591324): GTPase KRas [K07827]
NRAS (123598503): GTPase NRas [K07828]
HIF1A (123583956): hypoxia-inducible factor 1 alpha [K08268]
BATF (123584098): ATF-like basic leucine zipper transcriptional factor [K09034]
BATF3 (123584866): ATF-like basic leucine zipper transcriptional factor [K09034]
BATF2 (123601922): ATF-like basic leucine zipper transcriptional factor [K09034]
TLR2 (123591244): (RefSeq) toll-like receptor 2 [K10159]
TLR4 (123592628): (RefSeq) toll-like receptor 4 isoform X1 [K10160]
TLR9 (123605705): (RefSeq) toll-like receptor 9 [K10161]
JAK1 (123598014): Janus kinase 1 [K11217; EC 2.7.10.2]
STAT1 (123599236): signal transducer and activator of transcription 1 [K11220]
NFATC2 (123580006): nuclear factor of activated T-cells, cytoplasmic 2 [K17332]
NFATC3 (123579341): nuclear factor of activated T-cells, cytoplasmic 3 [K17333]
PRKCQ (123589910): novel protein kinase C theta type [K18052; EC 2.7.11.13]
